Solute transport > carrier-mediated transport > CDF superfamily
Arabidopsis thaliana, MapMan bin assignment (MapMan store resource 532)

Identifier: 24.2.9
Parent bin: Solute transport > carrier-mediated transport
Child terms with annotated genes: Solute transport > carrier-mediated transport > CDF superfamily > CaCA family (17); Solute transport > carrier-mediated transport > CDF superfamily > CDF family (12)

Solute transport > carrier-mediated transport > CDF superfamily > CaCA family (17):
AT1G29020, AT1G29025, AT1G53210, AT2G34020, AT2G34030, AT5G17850, CAX1, CAX11, CAX2, CAX3, CAX4, CAX5, CAX6, CAX7, CAX9, CCX4, MHX

Solute transport > carrier-mediated transport > CDF superfamily > CDF family (12):
MTP11, AT1G51610, AT2G04620, ZAT, AT1G79520, MTPA1, AT2G47830, MTPB1, MTPA2, AT3G12100, AT3G58060, AT1G16310
